Organism: Chenopodium quinoa
Source: MapMan bin assignment (PLAZA 5.0)

Genes assigned to this bin (6):
- LOC110724207 (kinesin-like protein KIN-14E)
- LOC110724224 (2-oxoglutarate-dependent dioxygenase DAO-like)
- LOC110724214 (2-oxoglutarate-dependent dioxygenase DAO-like)
- AUR62029522
- LOC110724233 (2-oxoglutarate-dependent dioxygenase DAO-like)
- LOC110703177 (2-oxoglutarate-dependent dioxygenase DAO-like)

MapMan bin: Phytohormone action > auxin > conjugation and degradation > indole-3-acetic acid dioxygenase
Identifier: 11.2.3.4
Parent bin: Phytohormone action > auxin > conjugation and degradation
